# Histidine metabolism - Camponotus floridanus (Florida carpenter ant)
KEGG pathway cfo00340
Organism: Camponotus floridanus (Florida carpenter ant) (Eukaryotes > Animals > Insects > Hymenoptera)
The steps and any description are KEGG's general ones. This genome's genes are matched to them by orthology.
Class: Metabolism > Amino acid metabolism

Reactions
- Imidazole-4-acetaldehyde => Imidazole-4-acetate. Imidazole-4-acetaldehyde + NAD+ + H2O <=> Imidazole-4-acetate + NADH + H+ (R04065, EC 1.2.1.3). Catalysed by aldehyde dehydrogenase (NAD+): Aldh (105251959), 105252397; aldehyde dehydrogenase family 7 member A1: Aldh7A1 (105258160).
- Carnosine => L-Histidine. Carnosine + H2O <=> beta-Alanine + L-Histidine (R01166, EC 3.4.13.18). Catalysed by cytosolic nonspecific dipeptidase: Cndp2 (105259365).
- L-Histidine => Histamine. L-Histidine <=> Histamine + CO2 (R01167, EC 4.1.1.22). Catalysed by histidine decarboxylase: Hdc (105249475).
- Carnosine => beta-Alanyl-N(pi)-methyl-L-histidine. S-Adenosyl-L-methionine + Carnosine <=> S-Adenosyl-L-homocysteine + beta-Alanyl-N(pi)-methyl-L-histidine (R02144, EC 2.1.1.22). Catalysed by carnosine N-methyltransferase: 105256888.
